EMBL GEMs Deinococcus deserti VCD115: Amino Acid Metabolism
Organism: Deinococcus deserti VCD115
6 reactions and 7 genes.
The model file names no subsystems; reactions are grouped by the subsystem or pathway that their identifiers have in BiGG, VMH, KEGG or MetaCyc, so a group may be only a fragment of its pathway.

1. L-alanine dehydrogenase (ALAD_L), EC 1.4.1.1
   L-Alanine + H2O + Nicotinamide adenine dinucleotide → H+ + Nicotinamide adenine dinucleotide - reduced + Ammonium + Pyruvate  (cytosol)
   Genes: WP_012693911.1

2. Carboxyspermidine dehydrogenase (CSPMDDH), EC 1.5.1.43
   L-Aspartate 4-semialdehyde + H+ + Nicotinamide adenine dinucleotide phosphate - reduced + Putrescine → H2O + Nicotinamide adenine dinucleotide phosphate + Carboxyspermidine  (cytosol)
   Genes: WP_012692890.1

3. Carboxynorspermidine decarboxylase (CSPMDDC), EC 4.1.1.96
   H+ + Carboxyspermidine → CO2 + Spermidine  (cytosol)
   Genes: WP_012692804.1

4. Ornithine transacetylase (ORNTAC), EC 2.3.1.35
   N2-Acetyl-L-ornithine + L-Glutamate ⇌ N-Acetyl-L-glutamate + Ornithine  (cytosol)
   Genes: WP_012692203.1 or WP_012693025.1

5. Phenylacetate-CoA ligase (hydroxyphenylacetate) (PACCOAL2), EC 6.2.1.-
   ATP + Coenzyme A + 4-Hydroxyphenylacetate → AMP + Diphosphate + 4 Hydroxyphenylacetyl CoA C29H42N7O18P3S  (cytosol)
   Genes: WP_012693514.1 or WP_012695145.1

6. Phenylacetate-CoA ligase (indoleacetate) (PACCOAL3)
   ATP + Coenzyme A + Indole 3 acetate → AMP + Diphosphate + S-2-(indol-3-yl)acetyl-CoA  (cytosol)
   Genes: WP_012693514.1 or WP_012695145.1